Gluconeogenesis in Devosia chinhatensis

Class: Carbohydrate biosynthesis. Proteins placed by automatic annotation (unreviewed entries).

Member: glucose-6-phosphate isomerase (EC 5.3.1.9). Genes: pgi (VE26_07495, A0A0F5FLH8)
  alpha-D-glucose 6-phosphate = beta-D-fructose 6-phosphate [RHEA:11816]
Member: triose-phosphate isomerase (EC 5.3.1.1). Genes: tpiA (VE26_06580, A0A0F5FMZ8)
  D-glyceraldehyde 3-phosphate = dihydroxyacetone phosphate [RHEA:18585]
Member: phosphoenolpyruvate carboxykinase (ATP) (EC 4.1.1.49). Genes: pckA (VE26_15930, A0A0F5FIH0)
  oxaloacetate + ATP = phosphoenolpyruvate + ADP + CO2 [RHEA:18617]
Member: pyruvate carboxylase (EC 6.4.1.1). Genes: VE26_13855 (A0A0F5FG25)
  hydrogencarbonate + pyruvate + ATP = oxaloacetate + ADP + phosphate + H(+) [RHEA:20844]
